Organism: Zea mays CML103
Source: MaizeGDB_E2P2_CML103 E2P2 pathway table (computationally predicted pathway/genome database)

Reaction steps:
1. S-adenosyl-L-methionine + (2S)-naringenin => (2S)-sakuranetin + S-adenosyl-L-homocysteine + H+ (EC 2.1.1.232)
   enzyme: naringenin 7-O-methyltransferase, encoded by Zm00021ab406530

Genes (1): Zm00021ab406530

The pathway described above is: sakuranetin biosynthesis

Identifier: PWY-5116
Pathway class: Flavanone Biosynthesis; Flavonoid Phytoalexin Biosynthesis
Linked pathways: (2S)-naringenin -> flavonoid biosynthesis
Expected taxonomic range: Magnoliopsida
Expected taxonomic range: Magnoliopsida
References: PMID 15388982, 12596847, 10803956, 10975503, 9013895, 15907692, 12943774, 8987602, 8651913, 10814825, 12576658

Summary (from the reference record of this pathway):
General background: Sakuranetin (5,4'-dihydroxy-7-methoxyflavanone), an flavonoid phytoalexin belongs to a biosynthetic diverse group of compounds involved in the self-defense system of rice against fungal attacks. Besides the phenylpropanoid derivative sakuranetin the other phytoalexins of importance in rice are diterpenes (diterpene phytoalexins precursors biosynthesis) such as momilactone A, oryzalexin A and phytocassane A [PMID 15388982]. The antifungal activity of sakuranetin against Magnaporthe grisea (anamorph, Pyricularia oryzae) the agent of blast, a fungal rice disease causing yield losses up to 50% worldwide was significantly higher than its direct precursor naringenin. Sakuranetin is a highly inducible compound being formed after UV-irradiation [PMID 12596847], methionine application and wounding [PMID 10803956], jasmonic acid, CuCl2 and the phytotoxin coronatine [PMID 10975503], treatment with (-)-enantiomers of jasmonate-amino acid-conjugates, e.g. (-)-jasmonoyl-L-phenylalanine [PMID 9013895] and after fungal infection [PMID 12596847] [PMID 15907692]. However, sakuranetin is not restricted to rice and has also been found in other plants executing a similar function as a phytoalexin [PMID 12943774]. About the pathway: Sakuranetin is catalyzed by the naringenin 7-O-methyltransferase from naringenin using S-adenosyl-L-methionine as methyl group donor. The 7-O-methylation has been discussed as the fungi-toxic principle since naringenin itself does not exhibit mentionable anti-fungal activities. It has been demonstrated that introducing a methyl group to the 7-O-position of the flavonoid A-ring of potential phytoalexins such as apigeninidin considerably increased the fungicidal activity [PMID 8987602]. The naringenin 7-O-methyltransferase (NOMT) catalyzing the formation of sakuranetin has been purified from Oryza sativa and characterized with regard to physical properties and kinetic parameters [PMID 8651913] [PMID 10814825]. Besides naringenin other flavanones such as luteolin and apigenin (see luteolin biosynthesis) were accepted as substrates with comparable turnover rates but isoflavanones, dihydroflavonols and phenylpropanoid acids, e.g. caffeic acid were not [PMID 10814825]. The degradation of sakuranetin has been far less investigated. The metabolism of sakuranetin by the filamentous fungi Cunninghamella elegans yielded both naringenin and its 4'-sulfate derivative indicating that the fungus is able to demethylate at the 7-O-position of the flavanone A ring followed by sulfation of the 4'-position in ring B [PMID 12576658].
